A KEGG organism pathway
Organism: Carboxydocella thermautotrophica (Prokaryotes > Bacteria > Clostridia > Carboxydocella)
The steps and any description are KEGG's general ones. This genome's genes are matched to them by orthology.
Only part of this genome's gene assignments is listed here.

## Reaction sequence 1
Step 1: L-Aspartate => 4-Phospho-L-aspartate. ATP + L-Aspartate <=> ADP + 4-Phospho-L-aspartate (R00480, EC 2.7.2.4). Catalysed by aspartate kinase: CFE_1240.
Step 2: 4-Phospho-L-aspartate => L-Aspartate 4-semialdehyde. L-Aspartate 4-semialdehyde + Orthophosphate + NADP+ <=> 4-Phospho-L-aspartate + NADPH + H+ (R02291, EC 1.2.1.11). Catalysed by aspartate-semialdehyde dehydrogenase: CFE_1526.
Step 3: L-Aspartate 4-semialdehyde <=> L-Homoserine. L-Homoserine + NAD+ <=> L-Aspartate 4-semialdehyde + NADH + H+ (R01773, EC 1.1.1.3). Catalysed by homoserine dehydrogenase: CFE_1238. Alternatively: L-Homoserine + NADP+ <=> L-Aspartate 4-semialdehyde + NADPH + H+ (R01775, EC 1.1.1.3). Catalysed by homoserine dehydrogenase: CFE_1238.
Step 4: L-Homoserine => O-Phospho-L-homoserine. ATP + L-Homoserine <=> ADP + O-Phospho-L-homoserine (R01771, EC 2.7.1.39). Catalysed by homoserine kinase: CFE_1239.
Step 5: O-Phospho-L-homoserine => L-Threonine. O-Phospho-L-homoserine + H2O <=> L-Threonine + Orthophosphate (R01466, EC 4.2.3.1). Catalysed by threonine synthase: CFE_2601.

## Reaction sequence 2
Step 1: Glycine + Lipoylprotein <=> [Protein]-S8-aminomethyldihydrolipoyllysine + CO2 (R03425, EC 1.4.4.2). Catalysed by glycine cleavage system P protein (glycine dehydrogenase) subunit 1: CFE_0889; glycine cleavage system P protein (glycine dehydrogenase) subunit 2: CFE_0890.
Step 2: [Protein]-S8-aminomethyldihydrolipoyllysine + Tetrahydrofolate <=> Dihydrolipoylprotein + 5,10-Methylenetetrahydrofolate + Ammonia (R04125, EC 2.1.2.10). Catalysed by glycine cleavage system T protein (aminomethyltransferase): CFE_0887.
Step 3: Dihydrolipoylprotein => Lipoylprotein. Dihydrolipoylprotein + NAD+ <=> Lipoylprotein + NADH + H+ (R03815, EC 1.8.1.4). Catalysed by dihydrolipoyl dehydrogenase: CFE_2278.
Step 4: From the substrate of step 2: Glycine + Tetrahydrofolate => Ammonia + 5,10-Methylenetetrahydrofolate. Glycine + Tetrahydrofolate + NAD+ <=> 5,10-Methylenetetrahydrofolate + Ammonia + CO2 + NADH + H+ (R01221, EC 1.4.1.27). Catalysed by glycine cleavage system P protein (glycine dehydrogenase) subunit 1: CFE_0889; glycine cleavage system P protein (glycine dehydrogenase) subunit 2: CFE_0890; dihydrolipoyl dehydrogenase: CFE_2278; glycine cleavage system T protein (aminomethyltransferase): CFE_0887; glycine cleavage system H protein: CFE_0888.

## Reaction sequence 3 (genes listed for only part of it)
Step 1: 3-Phospho-D-glycerate <=> 3-Phosphonooxypyruvate. 3-Phospho-D-glycerate + NAD+ <=> 3-Phosphonooxypyruvate + NADH + H+ (R01513, EC 1.1.1.95). Catalysed by D-3-phosphoglycerate dehydrogenase / 2-oxoglutarate reductase: CFE_2186.
Step 2: 3-Phosphonooxypyruvate <=> O-Phospho-L-serine. Reaction R04173.
Step 3: O-Phospho-L-serine => L-Serine. O-Phospho-L-serine + H2O <=> L-Serine + Orthophosphate (R00582, EC 3.1.3.3). Catalysed by phosphoserine phosphatase: CFE_2185.

## Further reactions
Glycine <=> L-Serine. 5,10-Methylenetetrahydrofolate + Glycine + H2O <=> Tetrahydrofolate + L-Serine (R00945, EC 2.1.2.1). Catalysed by glycine hydroxymethyltransferase: CFE_0338.
L-Serine => Pyruvate. L-Serine <=> Pyruvate + Ammonia (R00220, EC 4.3.1.19). Catalysed by threonine dehydratase: CFE_0048.
L-Cystathionine <=> L-Cysteine. L-Cystathionine + H2O <=> L-Cysteine + Ammonia + 2-Oxobutanoate (R01001, EC 4.4.1.1). Catalysed by cystathionine gamma-lyase / homocysteine desulfhydrase: CFE_0259.
L-Threonine <=> Glycine. L-Threonine <=> Glycine + Acetaldehyde (R00751, EC 4.1.2.48). Catalysed by threonine aldolase: CFE_0476.
Glycine <=> L-Allothreonine. L-Allothreonine <=> Glycine + Acetaldehyde (R06171, EC 4.1.2.48). Catalysed by threonine aldolase: CFE_0476.
L-Threonine => 2-Oxobutanoate. L-Threonine <=> 2-Oxobutanoate + Ammonia (R00996, EC 4.3.1.19). Catalysed by threonine dehydratase: CFE_0048.
L-Serine => Phosphatidylserine. CDP-diacylglycerol + L-Serine <=> CMP + Phosphatidylserine (R01800, EC 2.7.8.8). Catalysed by CDP-diacylglycerol---serine O-phosphatidyltransferase: CFE_1632.
L-Serine => L-Tryptophan. L-Serine + Indoleglycerol phosphate <=> L-Tryptophan + D-Glyceraldehyde 3-phosphate + H2O (R02722, EC 4.2.1.20). Catalysed by tryptophan synthase alpha chain: CFE_1205; tryptophan synthase beta chain: CFE_1204; tryptophan synthase beta chain: CFE_1158.
D-Glycerate => 2-Phospho-D-glycerate. D-Glycerate + ATP <=> 2-Phospho-D-glycerate + ADP (R08572, EC 2.7.1.165). Catalysed by glycerate 2-kinase: CFE_1942.
2-Phospho-D-glycerate <=> 3-Phospho-D-glycerate (R01518, EC 5.4.2.12). Catalysed by 2,3-bisphosphoglycerate-independent phosphoglycerate mutase: CFE_0549.

This pathway is Glycine, serine and threonine metabolism - Carboxydocella thermautotrophica.
KEGG pathway cthm00260
Class: Metabolism > Amino acid metabolism

Serine is derived from 3-phospho-D-glycerate, an intermediate of glycolysis, and glycine is derived from serine. Threonine is an essential amino acid, which animals cannot synthesize. In bacteria and plants, threonine is derived from aspartate.

## Modules complete in this genome
Threonine biosynthesis, aspartate => homoserine => threonine (M00018)
Glycine cleavage system (M00621)
